Lanosterol biosynthesis in Panax ginseng

Class: Terpene metabolism. Proteins placed by automatic annotation (unreviewed entries).

Sub-pathway: lanosterol from farnesyl diphosphate
Step 1 of 3: squalene synthase (EC 2.5.1.21). Genes: SS5 (A0A1P7Y094), SS6 (A0A1P7Y0C6)
  2 (2E,6E)-farnesyl diphosphate + NADH + H(+) = squalene + 2 diphosphate + NAD(+) [RHEA:32299]
  2 (2E,6E)-farnesyl diphosphate + NADPH + H(+) = squalene + 2 diphosphate + NADP(+) [RHEA:32295]
